AGORA2 Alistipes shahii ERR2221103: genome-scale metabolic model of Alistipes shahii ERR2221103 (version 2.01)
AGORA2 reconstructs the metabolism of human-associated microbes: drafts from KBase/ModelSEED refined with the DEMETER pipeline (Heinken et al. 2023, PMID 36658342).

The model has 962 reactions, 935 metabolites and 488 genes. Metabolites by compartment: cytosol 783, extracellular space 76, periplasm 76.

Subsystems (reactions, genes):
- Transport, periplasmatic: 157, 0
- Glycerophospholipid metabolism: 100, 18
- Fatty acid synthesis: 92, 7
- Exchange/demand reaction: 82, 101
- Nucleotide interconversion: 42, 23
- Lipopolysaccharide biosynthesis: 30, 11
- Cell wall biosynthesis: 28, 15
- Pyrimidine synthesis: 23, 16
- Glycolysis/gluconeogenesis: 21, 22
- Valine, leucine, and isoleucine metabolism: 20, 11
- Peptide metabolism: 18, 3
- Folate metabolism: 18, 10
- Glycine, serine, alanine, and threonine metabolism: 16, 19
- Citric acid cycle: 15, 12
- NAD metabolism: 14, 10
- Histidine metabolism: 14, 12
- Pentose phosphate pathway: 14, 17
- Arginine and proline metabolism: 13, 13
- Pyruvate metabolism: 13, 12
- Methionine and cysteine metabolism: 13, 9
- Ubiquinone and other terpenoid-quinone biosynthesis: 13, 0
- Terpenoid backbone biosynthesis: 13, 7
- Purine synthesis: 12, 11
- Phenylalanine metabolism: 11, 10
- Aminosugar metabolism: 10, 16
- CoA synthesis: 10, 7
- Vitamin B2 metabolism: 9, 10
- Purine catabolism: 8, 6
- Alanine and aspartate metabolism: 8, 9
- Pyrimidine catabolism: 8, 4
- Fructose and mannose metabolism: 8, 14
- Vitamin B6 metabolism: 7, 7
- Pentose and glucuronate interconversions: 7, 7
- Reactions with no subsystem: 7, 0
- Starch and sucrose metabolism: 7, 10
- Vitamin B12 metabolism: 6, 0
- Glutamate metabolism: 6, 10
- Propanoate metabolism: 5, 8
- Lysine metabolism: 5, 4
- Galactose metabolism: 5, 15
- Beta-alanine metabolism: 4, 2
- Cholesterol metabolism: 4, 2
- Plant polysaccharide degradation: 4, 6
- Inositol phosphate metabolism: 4, 3
- Fatty acid oxidation: 3, 3
- Urea cycle: 3, 2
- Nucleotide salvage pathway: 3, 2
- Tyrosine metabolism: 3, 5
- ROS detoxification: 3, 6
- Glutathione metabolism: 2, 3
- Butanoate metabolism: 2, 2
- Nucleotide sugar metabolism: 2, 5
- Glyoxylate and dicarboxylate metabolism: 2, 2
- Oxidative phosphorylation: 2, 0
- Thiamine metabolism: 2, 2
- Benzoate degradation: 1, 1
- Methane metabolism: 1, 3
- tRNA Charging: 1, 1
- Tetrahydrobiopterin metabolism: 1, 1
- Miscellaneous: 1, 0
- Drug metabolism: 1, 0
- Squalene and cholesterol synthesis: 1, 1
- Unassigned: 1, 3
- Others: 1, 2
- Sulfur metabolism: 1, 1
- Tryptophan metabolism: 1, 1